Pathway: RNA polymerase III transcription pathway
Species: Ictidomys tridecemlineatus
Database: Rat Genome Database Pathway Ontology annotations
Description: The series of events governing the synthesis of transport/transfer RNA (tRNA) precursors, the small ribosomal rRNA and other small RNAs.
Identifier: PW:0000128
Parent terms: is a eukaryotic RNA polymerase transcription pathway
Child terms with annotated genes: tRNA maturation pathway (18)
Evidence codes: ISO sequence orthology

Genes annotated directly (39):
- Bdp1 (BDP1 general transcription factor IIIB subunit): ISO PMID:20890107
- Brf1 (BRF1 general transcription factor IIIB subunit): ISO PMID:20890107
- Brf2 (BRF2 general transcription factor IIIB subunit): ISO PMID:20890107
- Crcp (CGRP receptor component): ISO PMID:12391170
- Gtf3a (general transcription factor IIIA): ISO PMID:23031840
- Gtf3c1 (general transcription factor IIIC subunit 1): ISO PMID:23031840
- Gtf3c2 (general transcription factor IIIC subunit 2): ISO PMID:23031840
- Gtf3c3 (general transcription factor IIIC subunit 3): ISO PMID:23031840
- Gtf3c4 (general transcription factor IIIC subunit 4): ISO PMID:23031840
- Gtf3c5 (general transcription factor IIIC subunit 5): ISO PMID:23031840
- Gtf3c6 (general transcription factor IIIC subunit 6): ISO PMID:23031840
- LOC120889506 (DNA-directed RNA polymerases I, II, and III subunit RPABC5): ISO PMID:12391170
- Maf1 (MAF1 negative regulator of RNA polymerase III): ISO PMID:23031840
- Polr1c (RNA polymerase I and III subunit C): ISO PMID:12391170
- Polr1d (RNA polymerase I and III subunit D): ISO PMID:12391170
- Polr2e (RNA polymerase II, I and III subunit E): ISO PMID:12391170
- Polr2f (RNA polymerase II, I and III subunit F): ISO PMID:12391170
- Polr2h (RNA polymerase II, I and III subunit H): ISO PMID:12391170
- Polr2k (RNA polymerase II, I and III subunit K): ISO PMID:12391170
- Polr3a (RNA polymerase III subunit A): ISO PMID:12391170
- Polr3b (RNA polymerase III subunit B): ISO PMID:12391170
- Polr3c (RNA polymerase III subunit C): ISO PMID:12391170
- Polr3d (RNA polymerase III subunit D): ISO PMID:12391170
- Polr3e (RNA polymerase III subunit E): ISO PMID:12391170
- Polr3f (RNA polymerase III subunit F): ISO PMID:12391170
- Polr3g (RNA polymerase III subunit G): ISO PMID:12391170
- Polr3gl (RNA polymerase III subunit GL): ISO PMID:20890107
- Polr3h (RNA polymerase III subunit H): ISO PMID:12391170
- Polr3k (RNA polymerase III subunit K): ISO PMID:12391170
- Pou2f1 (POU class 2 homeobox 1): ISO PMID:20890107
- Rb1 (RB transcriptional corepressor 1): ISO PMID:23063750
- Snapc1 (small nuclear RNA activating complex polypeptide 1): ISO PMID:23031840
- Snapc2 (small nuclear RNA activating complex polypeptide 2): ISO PMID:23031840
- Snapc3 (small nuclear RNA activating complex polypeptide 3): ISO PMID:23031840
- Snapc4 (small nuclear RNA activating complex polypeptide 4): ISO PMID:23031840
- Snapc5 (small nuclear RNA activating complex polypeptide 5): ISO PMID:23031840
- Sub1 (SUB1 regulator of transcription): ISO PMID:23128323
- Tbp (TATA-box binding protein): ISO PMID:20890107
- Znf143 (zinc finger protein 143): ISO PMID:20890107

Further genes annotated to more specific terms (18):
Clp1, Elac1, Elac2, Pop1, Pop4, Pop5, Pop7, Rpp14, Rpp25, Rpp30, Rpp38, Rpp40, Rtcb, Ssb, Tsen15, Tsen2, Tsen34, Tsen54
